Organism: Streptomyces rubellomurinus. Proteins placed by automatic annotation (unreviewed entries).

Member: 5-amino-6-(D-ribitylamino)uracil--L-tyrosine 4-hydroxyphenyl transferase (EC 2.5.1.147); 7,8-didemethyl-8-hydroxy-5-deazariboflavin synthase (EC 4.3.1.32). Genes: fbiC (VM95_14090, A0A0F2TH46)
  5-amino-6-(D-ribitylamino)uracil + L-tyrosine + S-adenosyl-L-methionine = 5-amino-5-(4-hydroxybenzyl)-6-(D-ribitylimino)-5,6-dihydrouracil + 2-iminoacetate + 5'-deoxyadenosine + L-methionine + H(+) [RHEA:55200]
  5-amino-5-(4-hydroxybenzyl)-6-(D-ribitylimino)-5,6-dihydrouracil + S-adenosyl-L-methionine = 7,8-didemethyl-8-hydroxy-5-deazariboflavin + 5'-deoxyadenosine + L-methionine + NH4(+) + H(+) [RHEA:55204]

Pathway: coenzyme F0 biosynthesis (cofactor biosynthesis) in Streptomyces rubellomurinus.
